# Propanoate metabolism - Spiribacter sp. 2438
KEGG pathway spiz00640
Organism: Spiribacter sp. 2438 (Prokaryotes > Bacteria > other Gammaproteobacteria > Spiribacter)
Genes are placed on KEGG's reference pathway by orthology. The organism may not use every step.
Class: Metabolism > Carbohydrate metabolism

Reactions
  3-Oxopropanoate => Acetyl-CoA. 3-Oxopropanoate + CoA + NAD+ <=> Acetyl-CoA + CO2 + NADH + H+ (R00705, EC 1.2.1.18, 1.2.1.27). Catalysed by malonate-semialdehyde dehydrogenase (acetylating) / methylmalonate-semialdehyde dehydrogenase: mmsA (GJ672_05840).
  3-Oxopropanoate => Acetyl-CoA. 3-Oxopropanoate + CoA + NADP+ <=> Acetyl-CoA + CO2 + NADPH + H+ (R00706, EC 1.2.1.18). Catalysed by malonate-semialdehyde dehydrogenase (acetylating) / methylmalonate-semialdehyde dehydrogenase: mmsA.
  Oxaloacetate + Propanoyl-CoA <=> 2-Methylcitrate. 2-Methylcitrate + CoA <=> Propanoyl-CoA + Oxaloacetate + H2O (R00931, EC 2.3.3.5). Catalysed by 2-methylcitrate synthase: prpC (GJ672_00455).
  2-Methylcitrate => (Z)-But-2-ene-1,2,3-tricarboxylate. 2-Methylcitrate <=> (Z)-But-2-ene-1,2,3-tricarboxylate + H2O (R04424, EC 4.2.1.79). Catalysed by 2-methylcitrate dehydratase: GJ672_00460.
  (Z)-But-2-ene-1,2,3-tricarboxylate <=> (2S,3R)-3-Hydroxybutane-1,2,3-tricarboxylate. (2S,3R)-3-Hydroxybutane-1,2,3-tricarboxylate <=> (Z)-But-2-ene-1,2,3-tricarboxylate + H2O (R04425, EC 4.2.1.99). Catalysed by aconitate hydratase A / 2-methylisocitrate dehydratase: acnA (GJ672_06710).
  (2S,3R)-3-Hydroxybutane-1,2,3-tricarboxylate <=> Succinate. (2S,3R)-3-Hydroxybutane-1,2,3-tricarboxylate <=> Pyruvate + Succinate (R00409, EC 4.1.3.30). Catalysed by isocitrate/methylisocitrate lyase: aceA (GJ672_00525).
  Propanoyl-CoA <=> Propionyladenylate. Propionyladenylate + CoA <=> AMP + Propanoyl-CoA (R00926, EC 6.2.1.1, 6.2.1.17). Catalysed by acetyl-CoA synthetase: acs (GJ672_03225); propionyl-CoA synthetase: GJ672_05975.
  Propionyladenylate <=> Propanoate. ATP + Propanoate <=> Diphosphate + Propionyladenylate (R01354, EC 6.2.1.1, 6.2.1.17). Catalysed by acetyl-CoA synthetase: acs; propionyl-CoA synthetase: GJ672_05975.
  Propanoyl phosphate <=> Propanoyl-CoA. Propanoyl-CoA + Orthophosphate <=> Propanoyl phosphate + CoA (R00921, EC 2.3.1.8). Catalysed by phosphate acetyltransferase: GJ672_05165.
  Enzyme N6-(dihydrolipoyl)lysine => Enzyme N6-(lipoyl)lysine. Enzyme N6-(dihydrolipoyl)lysine + NAD+ <=> Enzyme N6-(lipoyl)lysine + NADH + H+ (R07618, EC 1.8.1.4). Catalysed by dihydrolipoyl dehydrogenase: lpdA (GJ672_00200), lpdA (GJ672_00450).
  Propenoyl-CoA => Propanoyl-CoA. Propanoyl-CoA + NADP+ <=> Propenoyl-CoA + NADPH + H+ (R00919, EC 1.3.1.-). Catalysed by acrylyl-CoA reductase (NADPH): GJ672_08890.
  beta-Alanine <=> 3-Oxopropanoate. beta-Alanine + 2-Oxoglutarate <=> 3-Oxopropanoate + L-Glutamate (R00908, EC 2.6.1.19). Catalysed by 4-aminobutyrate aminotransferase: GJ672_02370.
  Acetyl-CoA => Malonyl-CoA. ATP + Acetyl-CoA + HCO3- <=> ADP + Orthophosphate + Malonyl-CoA (R00742, EC 6.4.1.2). Catalysed by acetyl-CoA carboxylase, biotin carboxylase subunit: accC (GJ672_00635); acetyl-CoA carboxylase carboxyl transferase subunit alpha: GJ672_04775; acetyl-CoA carboxylase carboxyl transferase subunit beta: GJ672_07290; acetyl-CoA carboxylase biotin carboxyl carrier protein: GJ672_00640.
  Malonyl-CoA => Acetyl-CoA. Malonyl-CoA <=> Acetyl-CoA + CO2 (R00233, EC 4.1.1.9). Catalysed by malonyl-CoA decarboxylase: GJ672_03490.
  (S)-Methylmalonate semialdehyde => Propanoyl-CoA. (S)-Methylmalonate semialdehyde + CoA + NAD+ <=> Propanoyl-CoA + CO2 + NADH + H+ (R00935, EC 1.2.1.27). Catalysed by malonate-semialdehyde dehydrogenase (acetylating) / methylmalonate-semialdehyde dehydrogenase: mmsA.
  Succinate <=> Succinyl-CoA. ATP + Succinate + CoA <=> ADP + Orthophosphate + Succinyl-CoA (R00405, EC 6.2.1.5). Catalysed by succinyl-CoA synthetase alpha subunit: sucD (GJ672_01925); succinyl-CoA synthetase beta subunit: sucC (GJ672_01920).

Modules complete in this genome
  Methylcitrate cycle (M00982)
